# Multi-process regulation > PEB protein-dependent signalling > regulatory protein (PEBP)

Organism: Oryza alta
Source: MapMan bin assignment (PLAZA 5.0)

Genes assigned to this bin (33):
- GWHGAZTO005051
- GWHGAZTO010490
- GWHGAZTO011340
- GWHGAZTO013723
- GWHGAZTO014165
- GWHGAZTO017326
- GWHGAZTO018817
- GWHGAZTO029431
- GWHGAZTO030193
- GWHGAZTO037019
- GWHGAZTO038387
- GWHGAZTO039249
- GWHGAZTO040598
- GWHGAZTO040726
- GWHGAZTO041539
- GWHGAZTO052259
- GWHGAZTO052990
- GWHGAZTO053737
- GWHGAZTO053889
- GWHGAZTO062678
- GWHGAZTO063450
- GWHGAZTO065650
- GWHGAZTO066042
- GWHGAZTO069048
- GWHGAZTO070442
- GWHGAZTO071015
- GWHGAZTO079116
- GWHGAZTO079882
- GWHGAZTO084668
- GWHGAZTO085888
- GWHGAZTO087147
- GWHGAZTO087971
- GWHGAZTO098669

Identifier: 27.8.1
Parent bin: Multi-process regulation > PEB protein-dependent signalling
